Pyruvate metabolism - Rhynchophorus ferrugineus (red palm weevil)
KEGG pathway rfg00620
Organism: Rhynchophorus ferrugineus (red palm weevil) (Eukaryotes > Animals > Insects > Coleoptera)
Derived from the reference map by orthology, which does not show that the pathway is active here.
Class: Metabolism > Carbohydrate metabolism

[Reactions]
- Pyruvate + Thiamin diphosphate => 2-(alpha-Hydroxyethyl)thiamine diphosphate. Pyruvate + Thiamin diphosphate <=> 2-(alpha-Hydroxyethyl)thiamine diphosphate + CO2 (R00014, EC 1.2.4.1). Catalysed by pyruvate dehydrogenase E1 component subunit beta: Pdhb (143193202).
- 2-(alpha-Hydroxyethyl)thiamine diphosphate + Enzyme N6-(lipoyl)lysine <=> [Dihydrolipoyllysine-residue acetyltransferase] S-acetyldihydrolipoyllysine + Thiamin diphosphate (R03270, EC 1.2.4.1). Catalysed by pyruvate dehydrogenase E1 component subunit beta: Pdhb.
- [Dihydrolipoyllysine-residue acetyltransferase] S-acetyldihydrolipoyllysine <=> Acetyl-CoA + Enzyme N6-(dihydrolipoyl)lysine. Acetyl-CoA + Enzyme N6-(dihydrolipoyl)lysine <=> CoA + [Dihydrolipoyllysine-residue acetyltransferase] S-acetyldihydrolipoyllysine (R02569, EC 2.3.1.12). Catalysed by pyruvate dehydrogenase E2 component (dihydrolipoyllysine-residue acetyltransferase): muc (143204157).
- Enzyme N6-(dihydrolipoyl)lysine <=> Enzyme N6-(lipoyl)lysine. Enzyme N6-(dihydrolipoyl)lysine + NAD+ <=> Enzyme N6-(lipoyl)lysine + NADH + H+ (R07618, EC 1.8.1.4). Catalysed by dihydrolipoyl dehydrogenase: 143199646.
- (S)-Malate <=> Pyruvate + CO2. (S)-Malate + NADP+ <=> Pyruvate + CO2 + NADPH + H+ (R00216, EC 1.1.1.40). Catalysed by malate dehydrogenase (oxaloacetate-decarboxylating)(NADP+): Men (143191629), Men-b (143191630).
- Oxaloacetate <=> (S)-Malate. (S)-Malate + NAD+ <=> Oxaloacetate + NADH + H+ (R00342, EC 1.1.1.37). Catalysed by malate dehydrogenase: Mdh1 (143193406).
- Phosphoenolpyruvate => Pyruvate. ATP + Pyruvate <=> ADP + Phosphoenolpyruvate (R00200, EC 2.7.1.40). Catalysed by pyruvate kinase: 143195080.
- Acetate <=> Acetyl adenylate. ATP + Acetate <=> Diphosphate + Acetyl adenylate (R00316, EC 6.2.1.1). Catalysed by acetyl-CoA synthetase: AcCoAS (143204062).
- Acetyl adenylate <=> Acetyl-CoA. Acetyl adenylate + CoA <=> AMP + Acetyl-CoA (R00236, EC 6.2.1.1). Catalysed by acetyl-CoA synthetase: AcCoAS.
- Acetyl-CoA => Acetoacetyl-CoA. 2 Acetyl-CoA <=> CoA + Acetoacetyl-CoA (R00238, EC 2.3.1.9). Catalysed by acetyl-CoA C-acetyltransferase: Acat1 (143193154), Acat2 (143197326).
- Pyruvate => Oxaloacetate. ATP + Pyruvate + HCO3- <=> ADP + Orthophosphate + Oxaloacetate (R00344, EC 6.4.1.1). Catalysed by pyruvate carboxylase: PCB (143204573).
- Acetyl-CoA => Malonyl-CoA. ATP + Acetyl-CoA + HCO3- <=> ADP + Orthophosphate + Malonyl-CoA (R00742, EC 6.4.1.2). Catalysed by acetyl-CoA carboxylase / biotin carboxylase 1: ACC (143193841).
- Phosphoenolpyruvate => Pyruvate. Nucleoside triphosphate + Pyruvate <=> NDP + Phosphoenolpyruvate (R02320, EC 2.7.1.40). Catalysed by pyruvate kinase: 143195080.
- Oxaloacetate <=> Phosphoenolpyruvate. GTP + Oxaloacetate <=> GDP + Phosphoenolpyruvate + CO2 (R00431, EC 4.1.1.32). Catalysed by phosphoenolpyruvate carboxykinase (GTP): 143200890.
- Oxaloacetate <=> Phosphoenolpyruvate. ITP + Oxaloacetate <=> IDP + Phosphoenolpyruvate + CO2 (R00726, EC 4.1.1.32). Catalysed by phosphoenolpyruvate carboxykinase (GTP): 143200890.
- (S)-Lactate <=> Pyruvate. (S)-Lactate + NAD+ <=> Pyruvate + NADH + H+ (R00703, EC 1.1.1.27). Catalysed by L-lactate dehydrogenase: 143199136.
- Acetaldehyde <=> Acetate. Acetaldehyde + NAD+ + H2O <=> Acetate + NADH + H+ (R00710, EC 1.2.1.3). Catalysed by aldehyde dehydrogenase (NAD+): 143195058, 143199983, 143203973; aldehyde dehydrogenase family 7 member A1: Aldh7A1 (143191175).
- Ethanol <=> Acetaldehyde. Ethanol + NAD+ <=> Acetaldehyde + NADH + H+ (R00754, EC 1.1.1.1). Catalysed by S-(hydroxymethyl)glutathione dehydrogenase / alcohol dehydrogenase: Fdh (143196628).
- (R)-S-Lactoylglutathione => (R)-Lactate. (R)-S-Lactoylglutathione + H2O <=> Glutathione + (R)-Lactate (R01736, EC 3.1.2.6). Catalysed by hydroxyacylglutathione hydrolase: tzn (143198538).
- (R)-S-Lactoylglutathione <=> Methylglyoxal. (R)-S-Lactoylglutathione <=> Glutathione + Methylglyoxal (R02530, EC 4.4.1.5). Catalysed by lactoylglutathione lyase: Glo1 (143201915).
